Cell cycle organisation > germline development
Ananas comosus, MapMan bin assignment (PLAZA 5.0)

Identifier: 13.7
Parent bin: Cell cycle organisation
Child terms with annotated genes: Cell cycle organisation > germline development > male germ cell division (4); Cell cycle organisation > germline development > gamete fusion (10); Cell cycle organisation > germline development > central cell fertilization (1); Cell cycle organisation > germline development > embryogenesis (5)

Cell cycle organisation > germline development > male germ cell division (4):
Aco008530, LOC109721888, Aco004759, Aco012841

Cell cycle organisation > germline development > gamete fusion (10):
- LOC109714698 (egg cell-secreted protein 1.4-like)
- Aco013817
- LOC109720737 (egg cell-secreted protein 1.4-like)
- Aco024757
- LOC109711514 (protein GAMETE EXPRESSED 2)
- Aco027578
- Aco024977
- Aco003193
- LOC109706844 (uncharacterized LOC109706844)
- Aco029478

Cell cycle organisation > germline development > central cell fertilization (1):
- LOC109713662 (omega-hydroxypalmitate O-feruloyl transferase)

Cell cycle organisation > germline development > embryogenesis (5):
Aco019017, Aco002200, Aco018460, LOC109712941, LOC109722160
